quercetin sulfate biosynthesis

Organism: Hordeum vulgare subsp. vulgare
Source: BarleyCyc enzyme list, placed on PMN pathways by enzyme name (computationally predicted pathway/genome database)

Identifier: PWY-6199
Synonyms: quercetin sulphate biosynthesis
Pathway class: Flavonol Biosynthesis
Linked pathways: quercetin -> flavonol biosynthesis -> quercetin glycoside biosynthesis (Arabidopsis) -> methylquercetin biosynthesis
Evidence in the reference record: experimental
References: PMID 17095238, 1309801, 1741382, 16666908

Summary (from the reference record of this pathway):
Flavonoids are a class of plant secondary metabolites widely distributed in the plant kingdom. Over 10,000 flavonoids have been described in the literature [PMID 17587669]. They display important functions as attractants for pollinators, protective agents against UV light and various pathogens, antibiotics, and signal molecules involved in symbiosis with Rhizobia. Apart from their biological functions, they are also known for their antioxidant and anticancer and other bioactivities in humans. Flavonoids are usually found as water-soluble glycosides. However, the occurrence of methoxylated, acylated or sulfated derivatives of flavonoids have also been reported in plants. The presence of over 80 different flavonoids sulfates has been reported from various plant species. Enzymatic sulfonation of flavonoids is catalyzed by a family of sulfotransferases (STs) that transfer the sulfonate group of 3'-phosphoadenylyl-sulfate to the hydroxyl group of a flavonoid to produce a sulfate flavonoid ester.

Reaction steps:
1. quercetin + 3'-phosphoadenylyl-sulfate => H+ + adenosine 3',5'-bisphosphate + quercetin 3-sulfate (EC 2.8.2.25; FLAVONOL-3-SULFOTRANSFERASE-RXN)
   enzyme: quercetin 3-sulfotransferase, encoded by HORVU.MOREX.r3.5HG0504410, HORVU.MOREX.r3.4HG0408260, HORVU.MOREX.r3.7HG0653120, HORVU.MOREX.r3.7HG0750990, HORVU.MOREX.r3.7HG0680900, HORVU.MOREX.r3.7HG0716850, HORVU.MOREX.r3.1HG0090860, HORVU.MOREX.r3.2HG0183350, HORVU.MOREX.r3.6HG0601260, HORVU.MOREX.r3.2HG0191530, HORVU.MOREX.r3.2HG0200430, HORVU.MOREX.r3.2HG0208290, HORVU.MOREX.r3.2HG0102560, HORVU.MOREX.r3.2HG0103160, HORVU.MOREX.r3.2HG0214570, HORVU.MOREX.r3.2HG0106430
2. quercetin 3-sulfate + 3'-phosphoadenylyl-sulfate => adenosine 3',5'-bisphosphate + H+ + quercetin-3,3'-bissulfate (EC 2.8.2.26; 2.8.2.26-RXN)
   no enzyme is linked to this step in the database
3. quercetin-3,3'-bissulfate + 3'-phosphoadenylyl-sulfate => adenosine 3',5'-bisphosphate + quercetin 3,3',7-trissulfate (EC 2.8.2.28; 2.8.2.28-RXN)
   no enzyme is linked to this step in the database
4. quercetin 3,3',7-trissulfate + 3'-phosphoadenylyl-sulfate => adenosine 3',5'-bisphosphate + H+ + quercetin 3, 3', 4', 7-tetrasulfate (RXN-10132)
   no enzyme is linked to this step in the database
5. quercetin 3-sulfate + 3'-phosphoadenylyl-sulfate => adenosine 3',5'-bisphosphate + H+ + quercetin-3,4'-bissulfate (EC 2.8.2.27; 2.8.2.27-RXN)
   enzyme: quercetin 3-sulfate 4'-sulfotransferase, encoded by HORVU.MOREX.r3.2HG0126450, HORVU.MOREX.r3.2HG0126460
   follows step 1
6. quercetin-3,4'-bissulfate + 3'-phosphoadenylyl-sulfate => adenosine 3',5'-bisphosphate + quercetin 3, 4', 7-trisulfate (RXN-10130)
   no enzyme is linked to this step in the database
7. quercetin 3, 4', 7-trisulfate + 3'-phosphoadenylyl-sulfate => adenosine 3',5'-bisphosphate + H+ + quercetin 3, 3', 4', 7-tetrasulfate (RXN-10131)
   no enzyme is linked to this step in the database
8. S-adenosyl-L-methionine + quercetin => H+ + isorhamnetin + S-adenosyl-L-homocysteine (EC 2.1.1.42; RXN-8262)
   enzyme: quercetin 3-O-methyltransferase, encoded by HORVU.MOREX.r3.2HG0210170
9. isorhamnetin + 3'-phosphoadenylyl-sulfate => adenosine 3',5'-bisphosphate + H+ + isorhamnetin 3-sulfate (RXN-10138)
   no enzyme is linked to this step in the database
10. isorhamnetin 3-sulfate + 3'-phosphoadenylyl-sulfate => H+ + adenosine 3',5'-bisphosphate + isorhamnetin 3, 4'-bisulfate (RXN-10244)
   no enzyme is linked to this step in the database

Genes (19): HORVU.MOREX.r3.5HG0504410, HORVU.MOREX.r3.4HG0408260, HORVU.MOREX.r3.7HG0653120, HORVU.MOREX.r3.7HG0750990, HORVU.MOREX.r3.7HG0680900, HORVU.MOREX.r3.7HG0716850, HORVU.MOREX.r3.1HG0090860, HORVU.MOREX.r3.2HG0183350, HORVU.MOREX.r3.6HG0601260, HORVU.MOREX.r3.2HG0191530, HORVU.MOREX.r3.2HG0200430, HORVU.MOREX.r3.2HG0208290, HORVU.MOREX.r3.2HG0102560, HORVU.MOREX.r3.2HG0103160, HORVU.MOREX.r3.2HG0214570, HORVU.MOREX.r3.2HG0106430, HORVU.MOREX.r3.2HG0126450, HORVU.MOREX.r3.2HG0126460, HORVU.MOREX.r3.2HG0210170
